# Biosynthesis of various plant secondary metabolites - Trichophyton verrucosum
KEGG pathway tve00999
Organism: Trichophyton verrucosum (Eukaryotes > Fungi > Ascomycetes > Eurotiomycetes)
Derived from the reference map by orthology, which does not show that the pathway is active here.
Class: Metabolism > Biosynthesis of other secondary metabolites

## Reactions
  L-Methionine => S-Adenosyl-L-methionine. Orthophosphate + Diphosphate + S-Adenosyl-L-methionine <=> ATP + L-Methionine + H2O (R00177, EC 2.5.1.6). Catalysed by S-adenosylmethionine synthetase: TRV_08007.
  cis-beta-D-Glucosyl-2-hydroxycinnamate => cis-2-Hydroxycinnamate. cis-beta-D-Glucosyl-2-hydroxycinnamate + H2O <=> cis-2-Hydroxycinnamate + D-Glucose (R04998, EC 3.2.1.21). Catalysed by beta-glucosidase: TRV_07191; beta-glucosidase: TRV_01207, TRV_06954.
  3-Dehydroshikimate => 3,5-Dehydroshikimate. 3-Dehydroshikimate + NADP+ <=> 3,5-Dehydroshikimate + NADPH + H+ (R12885, EC 1.1.1.25). Catalysed by pentafunctional AROM polypeptide: TRV_02266.
